# Aminoacyl-tRNA biosynthesis - Polaribacter huanghezhanensis
KEGG pathway phg00970
Organism: Polaribacter huanghezhanensis (Prokaryotes > Bacteria > Bacteroidota > Polaribacter)
Derived from the reference map by orthology, which does not show that the pathway is active here.
Class: Genetic Information Processing > Translation

Reactions
  L-Tyrosine => L-Tyrosyl-tRNA(Tyr). ATP + L-Tyrosine + tRNA(Tyr) <=> AMP + Diphosphate + L-Tyrosyl-tRNA(Tyr) (R02918, EC 6.1.1.1). Catalysed by tyrosyl-tRNA synthetase: tyrS1 (KCTC32516_00757).
  L-Alanine => L-Alanyl-tRNA. ATP + L-Alanine + tRNA(Ala) <=> AMP + Diphosphate + L-Alanyl-tRNA (R03038, EC 6.1.1.7). Catalysed by alanyl-tRNA synthetase: alaS (KCTC32516_00426).
  L-Arginine => L-Arginyl-tRNA(Arg). ATP + L-Arginine + tRNA(Arg) <=> AMP + Diphosphate + L-Arginyl-tRNA(Arg) (R03646, EC 6.1.1.19). Catalysed by arginyl-tRNA synthetase: argS (KCTC32516_02343).
  L-Asparagine => L-Asparaginyl-tRNA(Asn). ATP + L-Asparagine + tRNA(Asn) <=> AMP + Diphosphate + L-Asparaginyl-tRNA(Asn) (R03648, EC 6.1.1.22). Catalysed by asparaginyl-tRNA synthetase: asnS (KCTC32516_01059).
  L-Cysteine => L-Cysteinyl-tRNA(Cys). ATP + L-Cysteine + tRNA(Cys) <=> AMP + Diphosphate + L-Cysteinyl-tRNA(Cys) (R03650, EC 6.1.1.16). Catalysed by cysteinyl-tRNA synthetase: cysS (KCTC32516_01763).
  L-Glutamine => Glutaminyl-tRNA. ATP + L-Glutamine + tRNA(Gln) <=> AMP + Diphosphate + Glutaminyl-tRNA (R03652, EC 6.1.1.18). Catalysed by glutaminyl-tRNA synthetase: glnS (KCTC32516_00794).
  Glycine => Glycyl-tRNA(Gly). ATP + Glycine + tRNA(Gly) <=> AMP + Diphosphate + Glycyl-tRNA(Gly) (R03654, EC 6.1.1.14). Catalysed by glycyl-tRNA synthetase: glyQS_1 (KCTC32516_00473).
  L-Histidine => L-Histidyl-tRNA(His). ATP + L-Histidine + tRNA(His) <=> AMP + Diphosphate + L-Histidyl-tRNA(His) (R03655, EC 6.1.1.21). Catalysed by histidyl-tRNA synthetase: hisS (KCTC32516_02229).
  L-Isoleucine => L-Isoleucyl-tRNA(Ile). ATP + L-Isoleucine + tRNA(Ile) <=> AMP + Diphosphate + L-Isoleucyl-tRNA(Ile) (R03656, EC 6.1.1.5). Catalysed by isoleucyl-tRNA synthetase: ileS (KCTC32516_00948).
  L-Leucine => L-Leucyl-tRNA. ATP + L-Leucine + tRNA(Leu) <=> AMP + Diphosphate + L-Leucyl-tRNA (R03657, EC 6.1.1.4). Catalysed by leucyl-tRNA synthetase: leuS (KCTC32516_00942).
  L-Lysine => L-Lysyl-tRNA. ATP + L-Lysine + tRNA(Lys) <=> AMP + Diphosphate + L-Lysyl-tRNA (R03658, EC 6.1.1.6). Catalysed by lysyl-tRNA synthetase, class II: lysS (KCTC32516_00305).
  L-Methionine => L-Methionyl-tRNA. ATP + L-Methionine + tRNA(Met) <=> AMP + Diphosphate + L-Methionyl-tRNA (R03659, EC 6.1.1.10). Catalysed by methionyl-tRNA synthetase: metG (KCTC32516_00626).
  L-Methionyl-tRNA + 10-Formyltetrahydrofolate <=> Tetrahydrofolate + N-Formylmethionyl-tRNA (R03940, EC 2.1.2.9). Catalysed by methionyl-tRNA formyltransferase: fmt (KCTC32516_02178).
  L-Phenylalanine => L-Phenylalanyl-tRNA(Phe). ATP + L-Phenylalanine + tRNA(Phe) <=> AMP + Diphosphate + L-Phenylalanyl-tRNA(Phe) (R03660, EC 6.1.1.20). Catalysed by phenylalanyl-tRNA synthetase alpha chain: pheS (KCTC32516_00818); phenylalanyl-tRNA synthetase beta chain: pheT (KCTC32516_01908).
  L-Proline => L-Prolyl-tRNA(Pro). ATP + L-Proline + tRNA(Pro) <=> AMP + Diphosphate + L-Prolyl-tRNA(Pro) (R03661, EC 6.1.1.15). Catalysed by prolyl-tRNA synthetase: proS (KCTC32516_00343).
  L-Serine => L-Seryl-tRNA(Ser). ATP + L-Serine + tRNA(Ser) <=> AMP + Diphosphate + L-Seryl-tRNA(Ser) (R03662, EC 6.1.1.11). Catalysed by seryl-tRNA synthetase: serS (KCTC32516_00673).
  L-Threonine => L-Threonyl-tRNA(Thr). ATP + L-Threonine + tRNA(Thr) <=> AMP + Diphosphate + L-Threonyl-tRNA(Thr) (R03663, EC 6.1.1.3). Catalysed by threonyl-tRNA synthetase: thrS (KCTC32516_01426).
  L-Tryptophan => L-Tryptophanyl-tRNA(Trp). ATP + L-Tryptophan + tRNA(Trp) <=> AMP + Diphosphate + L-Tryptophanyl-tRNA(Trp) (R03664, EC 6.1.1.2). Catalysed by tryptophanyl-tRNA synthetase: trpS (KCTC32516_00862).
  L-Valine => L-Valyl-tRNA(Val). ATP + L-Valine + tRNA(Val) <=> AMP + Diphosphate + L-Valyl-tRNA(Val) (R03665, EC 6.1.1.9). Catalysed by valyl-tRNA synthetase: valS (KCTC32516_02327).
  L-Aspartate => L-Aspartyl-tRNA(Asp). tRNA(Asp) + L-Aspartate + ATP <=> L-Aspartyl-tRNA(Asp) + Diphosphate + AMP (R05577, EC 6.1.1.12). Catalysed by aspartyl-tRNA synthetase: aspS (KCTC32516_00709).
  L-Glutamate => L-Glutamyl-tRNA(Glu). tRNA(Glu) + L-Glutamate + ATP <=> L-Glutamyl-tRNA(Glu) + Diphosphate + AMP (R05578, EC 6.1.1.17). Catalysed by glutamyl-tRNA synthetase: gltX (KCTC32516_00849).
  L-Serine => L-Seryl-tRNA(Sec). ATP + L-Serine + tRNA(Sec) <=> AMP + Diphosphate + L-Seryl-tRNA(Sec) (R08218, EC 6.1.1.11). Catalysed by seryl-tRNA synthetase: serS.
